Cell division > DNA replication > elongation > DNA polymerase delta complex > component POLD2
Beta vulgaris subsp. vulgaris, MapMan bin assignment (MapMan store resource 534)

Identifier: 13.1.3.2.2
Parent bin: Cell division > DNA replication > elongation > DNA polymerase delta complex

Genes assigned to this bin (1):
- bv3_060210_uchu
